Phenylalanine metabolism - Bizionia sp. M204
KEGG pathway bia00360
Organism: Bizionia sp. M204 (Prokaryotes > Bacteria > Bacteroidota > Bizionia)
Derived from the reference map by orthology, which does not show that the pathway is active here.
Class: Metabolism > Amino acid metabolism

[Phenylacetate degradation, phenylaxetate => acetyl-CoA/succinyl-CoA (module M00878, partly present)]
1. Phenylacetic acid => Phenylacetyl-CoA. ATP + Phenylacetic acid + CoA <=> AMP + Diphosphate + Phenylacetyl-CoA (R02539, EC 6.2.1.30). Catalysed by phenylacetate-CoA ligase: GMA17_13785.
2. Phenylacetyl-CoA => 2-(1,2-Epoxy-1,2-dihydrophenyl)acetyl-CoA. Phenylacetyl-CoA + Oxygen + NADPH + H+ <=> 2-(1,2-Epoxy-1,2-dihydrophenyl)acetyl-CoA + H2O + NADP+ (R09838, EC 1.14.13.149). Catalysed by ring-1,2-phenylacetyl-CoA epoxidase subunit PaaA: paaA (GMA17_09445); ring-1,2-phenylacetyl-CoA epoxidase subunit PaaB: GMA17_09440; ring-1,2-phenylacetyl-CoA epoxidase subunit PaaC: paaC (GMA17_09435); ring-1,2-phenylacetyl-CoA epoxidase subunit PaaD: paaJ (GMA17_09430); ring-1,2-phenylacetyl-CoA epoxidase subunit PaaE: paaK (GMA17_09450), GMA17_12705.
3. 2-(1,2-Epoxy-1,2-dihydrophenyl)acetyl-CoA <=> 2-Oxepin-2(3H)-ylideneacetyl-CoA (R09837, EC 5.3.3.18). Catalysed by 2-(1,2-epoxy-1,2-dihydrophenyl)acetyl-CoA isomerase: GMA17_09425.
4. 2-Oxepin-2(3H)-ylideneacetyl-CoA => 3-Oxo-5,6-dehydrosuberyl-CoA semialdehyde. 2-Oxepin-2(3H)-ylideneacetyl-CoA + H2O <=> 3-Oxo-5,6-dehydrosuberyl-CoA semialdehyde (R09836, EC 3.3.2.12). Catalysed by oxepin-CoA hydrolase / 3-oxo-5,6-dehydrosuberyl-CoA semialdehyde dehydrogenase: paaZ (GMA17_09390).
5. 3-Oxo-5,6-dehydrosuberyl-CoA semialdehyde => 3-Oxo-5,6-dehydrosuberyl-CoA. 3-Oxo-5,6-dehydrosuberyl-CoA semialdehyde + NADP+ + H2O <=> 3-Oxo-5,6-dehydrosuberyl-CoA + NADPH + H+ (R09820, EC 1.2.1.91). Catalysed by oxepin-CoA hydrolase / 3-oxo-5,6-dehydrosuberyl-CoA semialdehyde dehydrogenase: paaZ.
6. 3-Oxo-5,6-dehydrosuberyl-CoA => 5-Carboxy-2-pentenoyl-CoA. 3-Oxo-5,6-dehydrosuberyl-CoA + CoA <=> 5-Carboxy-2-pentenoyl-CoA + Acetyl-CoA (R09839, EC 2.3.1.223). Catalysed by 2-(1,2-epoxy-1,2-dihydrophenyl)acetyl-CoA isomerase: GMA17_09425.
7. 5-Carboxy-2-pentenoyl-CoA => (3S)-3-Hydroxyadipyl-CoA. Reaction R06942. No gene is listed for this step.
8. (3S)-3-Hydroxyadipyl-CoA => 3-Oxoadipyl-CoA. (3S)-3-Hydroxyadipyl-CoA + NAD+ <=> 3-Oxoadipyl-CoA + NADH + H+ (R06941, EC 1.1.1.157). Catalysed by 3-hydroxybutyryl-CoA dehydrogenase: GMA17_02515, GMA17_09415.
9. 3-Oxoadipyl-CoA => Succinyl-CoA. Reaction R00829. No gene is listed for this step.

[Further reactions]
- 2-Hydroxy-6-ketononatrienedioate => 2-Hydroxy-2,4-pentadienoate. 2-Hydroxy-6-ketononatrienedioate + H2O <=> 2-Hydroxy-2,4-pentadienoate + Fumarate (R06789, EC 3.7.1.14). Catalysed by 2-hydroxy-6-oxonona-2,4-dienedioate hydrolase: GMA17_10440.
- 2-Hydroxy-6-oxonona-2,4-diene-1,9-dioate => Succinate + 2-Hydroxy-2,4-pentadienoate. 2-Hydroxy-2,4-pentadienoate + Succinate <=> 2-Hydroxy-6-oxonona-2,4-diene-1,9-dioate + H2O (R02603, EC 3.7.1.14). Catalysed by 2-hydroxy-6-oxonona-2,4-dienedioate hydrolase: GMA17_10440.
- Phenylacetyl-CoA => Phenylacetic acid. Phenylacetyl-CoA + H2O <=> Phenylacetic acid + CoA (R09840, EC 3.1.2.-). Catalysed by acyl-CoA thioesterase: GMA17_09405.
- Phenylpyruvate <=> L-Phenylalanine. L-Phenylalanine + 2-Oxoglutarate <=> Phenylpyruvate + L-Glutamate (R00694, EC 2.6.1.1, 2.6.1.9). Catalysed by aspartate aminotransferase: GMA17_00175, GMA17_09690, GMA17_09990; histidinol-phosphate aminotransferase: hisC (GMA17_04470).
- Phenylpyruvate => 2-Hydroxyphenylacetate. Phenylpyruvate + Oxygen <=> 2-Hydroxyphenylacetate + CO2 (R01372, EC 1.13.11.27). Catalysed by 4-hydroxyphenylpyruvate dioxygenase: hppD (GMA17_11905).
